One subsystem of Psychrobacter_glaciei_A27_bc71_testmultiplegenomes (TheMEMOLab/SalmonMicrobialGenomeAtlas_SMGA), a genome-scale metabolic model of Psychrobacter glaciei: 5 reactions and 1 gene.
The model file names no subsystems; reactions are grouped by the subsystem or pathway that their identifiers have in BiGG, VMH, KEGG or MetaCyc, so a group may be only a fragment of its pathway.

1. 1D myo Inositol 3 phosphate phosphohydrolase, EC 3.1.3.25
   H2O + 1D-myo-Inositol 3-phosphate => Phosphate + Myo-Inositol  (cytosol)
   Genes: Psychrobacter_glaciei_A27_bc71__testmultiplegenomes.RAST.CDS.502

2. dTTP alpha D glucose 1 phosphate thymidylyltransferase, EC 2.7.7.24
   D-Glucose 1-phosphate + DTTP => Diphosphate + DTDPglucose  (cytosol)
   Genes: unknown gene

3. dTDPglucose 4 6 hydro lyase, EC 4.2.1.46
   DTDPglucose => H2O + DTDP-4-dehydro-6-deoxy-D-glucose  (cytosol)
   Genes: unknown gene

4. dTDP 4 dehydro 6 deoxy D glucose 3 5 epimerase, EC 5.1.3.13
   DTDP-4-dehydro-6-deoxy-D-glucose => DTDP-4-dehydro-6-deoxy-L-mannose  (cytosol)
   Genes: unknown gene

5. dTDP 6 deoxy L mannose NADP plus 4 oxidoreductase, EC 1.1.1.133
   H+ + NADPH + DTDP-4-dehydro-6-deoxy-L-mannose => NADP+ + DTDP-L-rhamnose  (cytosol)
   Genes: unknown gene

Subsystem: Streptomycin biosynthesis